Protein biosynthesis > aminoacyl-tRNA synthetase activities > glutamyl-tRNA-dependent amidotransferase complex > component GatC
Cucumis sativus L., MapMan bin assignment (PLAZA 5.0)

Identifier: 17.2.8.3
Parent bin: Protein biosynthesis > aminoacyl-tRNA synthetase activities > glutamyl-tRNA-dependent amidotransferase complex

Genes assigned to this bin (1):
- CsaV3_3G048400
